# Cobalamin transport and metabolism - Martelella sp. AD-3
KEGG pathway maad04980
Organism: Martelella sp. AD-3 (Prokaryotes > Bacteria > Alphaproteobacteria > Martelella)
Genes are placed on KEGG's reference pathway by orthology. The organism may not use every step.
Class: Organismal Systems > Digestive system

[Interactions and regulation (reference wiring, genes placed by orthology)]
* AZF01_17625 [MMAB] activates Cob(II)alamin by binding.

[Genes]
* AZF01_17625: cob(I)yrinic acid a c-diamide adenosyltransferase [K00798; EC 2.5.1.17]
* AZF01_10290: methionine synthase [K00548; EC 2.1.1.13]
